Reactions with no subsystem in Candidatus Azobacteroides pseudotrichonymphae genomovar. CFP2
Subsystem of KBase model GCF_000010645.1, a genome-scale metabolic model of Candidatus Azobacteroides pseudotrichonymphae genomovar. CFP2. It holds 162 reactions and 119 genes.

1. [Acyl-carrier-protein] acetyltransferase
   CoA + Myristoyl-ACP ⇌ Myristoyl-CoA + ACP  (cytosol)
   Genes: CFPG_RS04280

2. myristoyl-1-acylglycerol-3-phosphate O-acyltransferase, EC 2.3.1.51
   H+ + Myristoyl-CoA + 1-tetradecanoyl-sn-glycerol 3-phosphate → CoA + 1,2-ditetradecanoyl-sn-glycerol 3-phosphate  (cytosol)
   Genes: CFPG_RS03655

3. stearyl-ACP:[acyl-carrier-protein] transferase, EC 2.3.1.3
   CoA + H+ + Octodecanoyl-ACP ⇌ strcoa + ACP  (cytosol)
   Genes: CFPG_RS04280

4. stearoyl-1-acylglycerol-3-phosphate O-acyltransferase, EC 2.3.1.51
   H+ + strcoa + 1-octadecanoyl-sn-glycerol 3-phosphate → CoA + 1,2-dioctadecanoyl-sn-glycerol 3-phosphate  (cytosol)
   Genes: CFPG_RS03655

5. 13-methyl-tetra-decanoyl-ACP:[acyl-carrier-protein] transferase, EC 2.3.1.0
   CoA + 2 H+ + 13-methyl-tetra-decanoyl-ACP ⇌ fa3coa + ACP  (cytosol)
   Genes: CFPG_RS04280

6. isopentadecanoyl-1-acylglycerol-3-phosphate O-acyltransferase, EC 2.3.1.51
   fa3coa + 1-isopentadecanoyl-sn-glycerol 3-phosphate → CoA + H+ + 1,2-diisopentadecanoyl-sn-glycerol 3-phosphate  (cytosol)
   Genes: CFPG_RS03655

7. isopentadecanoyl-phosphatidate cytidylyltransferase, EC 2.7.7.41
   CTP + 1,2-diisopentadecanoyl-sn-glycerol 3-phosphate ⇌ PPi + H+ + CDP-1,2-diisopentadecanoylglycerol  (cytosol)
   Genes: CFPG_RS03405

8. isopentadecanoyl-CDPdiacylglycerol-serine O-phosphatidyltransferase, EC 2.7.8.8
   L-Serine + CDP-1,2-diisopentadecanoylglycerol → CMP + 2 H+ + Diisopentadecanoylphosphatidylserine  (cytosol)
   Genes: CFPG_RS03690

9. isopentadecanoyl-phosphatidylserine decarboxylase, EC 4.1.1.65
   2 H+ + Diisopentadecanoylphosphatidylserine ⇌ CO2 + Diisopentadecanoylphosphatidylethanolamine  (cytosol)
   Genes: CFPG_RS03115

10. 2-methylbutanoyl-CoA:[acyl-carrier-protein] transferase, EC 2.3.1.0
   2-Methylbutyryl-CoA + ACP ⇌ CoA + H+ + 2-methylbutyryl-ACP  (cytosol)
   Genes: CFPG_RS04280

11. 4-methyl-3-oxo-hexanoyl-ACP:malonyl-[acyl-carrier-protein] C-acyltransferase (decarboxylating), EC 2.3.1.0
   Malonyl-acyl-carrierprotein- + 2-methylbutyryl-ACP → CO2 + ACP + 4-methyl-3-oxo-hexanoyl-ACP  (cytosol)
   Genes: CFPG_RS01095 and CFPG_RS04455

12. 2-methylpropionyl-CoA:[acyl-carrier-protein] transferase, EC 2.3.1.0
   Isobutyryl-CoA + ACP ⇌ CoA + H+ + isobutyryl-ACP  (cytosol)
   Genes: CFPG_RS04280

13. 2-methylpropionyl-ACP:malonyl-[acyl-carrier-protein] C-acyltransferase (decarboxylating), EC 2.3.1.0
   Malonyl-acyl-carrierprotein- + isobutyryl-ACP → CO2 + ACP + 4-methyl-3-oxo-pentanoyl-ACP  (cytosol)
   Genes: CFPG_RS04455 and CFPG_RS01095

14. 14-methyl-hexa-decanoyl-ACP:[acyl-carrier-protein] transferase, EC 2.3.1.0
   CoA + 2 H+ + 14-methyl-hexa-decanoyl-ACP ⇌ fa12coa + ACP  (cytosol)
   Genes: CFPG_RS04280

15. anteisoheptadecanoyl-1-acylglycerol-3-phosphate O-acyltransferase, EC 2.3.1.51
   fa12coa + 1-anteisoheptadecanoyl-sn-glycerol 3-phosphate → CoA + H+ + 1,2-dianteisoheptadecanoyl-sn-glycerol 3-phosphate  (cytosol)
   Genes: CFPG_RS03655

16. anteisoheptadecanoyl-phosphatidate cytidylyltransferase, EC 2.7.7.41
   CTP + 1,2-dianteisoheptadecanoyl-sn-glycerol 3-phosphate ⇌ PPi + H+ + CDP-1,2-dianteisoheptadecanoylglycerol  (cytosol)
   Genes: CFPG_RS03405

17. anteisoheptadecanoyl-CDPdiacylglycerol-serine O-phosphatidyltransferase, EC 2.7.8.8
   L-Serine + CDP-1,2-dianteisoheptadecanoylglycerol → CMP + 2 H+ + Dianteisoheptadecanoylphosphatidylserine  (cytosol)
   Genes: CFPG_RS03690

18. anteisoheptadecanoyl-phosphatidylserine decarboxylase, EC 4.1.1.65
   2 H+ + Dianteisoheptadecanoylphosphatidylserine ⇌ CO2 + Dianteisoheptadecanoylphosphatidylethanolamine  (cytosol)
   Genes: CFPG_RS03115

19. GramNegativeBiomass auto biomass
   35.5403 H2O + 40.1102 ATP + 0.00309647 NAD + 0.00309647 NADP + 0.00309647 CoA + 0.00309647 FAD + 0.00309647 Pyridoxal phosphate + 0.00309647 S-Adenosyl-L-methionine + 0.219088 L-Glutamate + 0.00309647 Heme + 0.00309647 Mn2+ + 0.50987 Glycine + 0.00309647 Zn2+ + 0.427934 L-Alanine + 0.135407 GTP + 0.285438 L-Lysine + 0.200831 L-Aspartate + 0.00309647 GSH + 0.00309647 Sulfate + 0.246697 L-Arginine + 0.0841036 CTP + 0.219088 L-Glutamine + 0.179456 L-Serine + 0.00309647 TPP + 0.00309647 Cu2+ + 0.127801 L-Methionine + 0.0908319 UTP + 0.00309647 Ca2+ + 0.0472019 L-Tryptophan + 0.154519 L-Phenylalanine + 0.120677 L-Tyrosine + 0.0761465 L-Cysteine + 0.00309647 Tetrahydrofolate + 0.00309647 Cl- + 0.375389 L-Leucine + 0.0215035 dATP + 0.00309647 Putrescine + 0.0792636 L-Histidine + 0.184355 L-Proline + 0.200831 L-Asparagine + 0.00309647 Co2+ + 0.352233 L-Valine + 0.211073 L-Threonine + 0.00309647 Calomide + 0.00309647 10-Formyltetrahydrofolate + 0.00309647 K+ + 0.00309647 Riboflavin + 0.0105435 dGTP + 0.00309647 Mg + 0.00309647 Spermidine + 0.241799 L-Isoleucine + 0.00309647 5-Methyltetrahydrofolate + 0.0105435 dCTP + 0.0215035 TTP + 0.00309647 Siroheme + 0.0250106 Bactoprenyl diphosphate + 0.00309647 Fe2+ + 0.00309647 fe3 + 0.00309647 ACP + 0.00309647 2-Demethylmenaquinone 8 + 0.0250106 core oligosaccharide lipid A + 0.00309647 Menaquinone 8 + 0.010648 phosphatidylethanolamine dioctadecanoyl + 0.010648 Phosphatidylglycerol dioctadecanoyl + 0.00309647 Ubiquinone-8 + 0.0250106 Peptidoglycan polymer (n subunits) + 0.010648 Diisoheptadecanoylphosphatidylethanolamine + 0.010648 Dianteisoheptadecanoylphosphatidylethanolamine + 0.010648 Diisoheptadecanoylphosphatidylglycerol + 0.010648 Dianteisoheptadecanoylphosphatidylglycerol + 0.010648 Stearoylcardiolipin (B. subtilis) + 0.010648 Isoheptadecanoylcardiolipin (B. subtilis) + 0.010648 Anteisoheptadecanoylcardiolipin (B. subtilis) + Protein biosynthesis + DNA replication + RNA transcription → 40 ADP + 39.9969 Phosphate + 0.484612 PPi + 40 H+ + 0.00309647 Dimethylbenzimidazole + 0.00309647 Cobinamide + Biomass + 0.00309647 apo-ACP + 0.0250106 Peptidoglycan polymer (n-1 subunits)  (cytosol)

20. Peptidoglycan subunit synthesis
   Undecaprenyl-diphospho-N-acetylmuramoyl--N-acetylglucosamine-L-ala-D-glu-meso-2-6-diaminopimeloyl-D-ala-D-ala + Peptidoglycan polymer (n-1 subunits) → Bactoprenyl diphosphate + Peptidoglycan polymer (n subunits)  (cytosol)

21. anteisoheptadecanoyl-CDPdiacylglycerol:sn-glycerol-3-phosphate 3-phosphatidyltransferase, EC 2.7.8.5
   Glycerol-3-phosphate + CDP-1,2-dianteisoheptadecanoylglycerol → CMP + Dianteisoheptadecanoylphosphatidylglycerophosphate  (cytosol)

22. anteisoheptadecanoyl-Phosphatidylglycerophosphate phosphohydrolase, EC 3.1.3.27
   H2O + Dianteisoheptadecanoylphosphatidylglycerophosphate → Phosphate + H+ + Dianteisoheptadecanoylphosphatidylglycerol  (cytosol)

23. anteisoheptadecanoyl-cardiolipin synthase
   2 Dianteisoheptadecanoylphosphatidylglycerol → Glycerol + Anteisoheptadecanoylcardiolipin (B. subtilis)  (cytosol)

24. anteisoheptadecanoyl-glycerol-3-phosphate O-acyltransferase, EC 2.3.1.15
   Glycerol-3-phosphate + fa12coa → CoA + 1-anteisoheptadecanoyl-sn-glycerol 3-phosphate  (cytosol)

25. 12-methyl-tetra-decanoyl-ACP:[acyl-carrier-protein] transferase, EC 2.3.1.0
   CoA + 2 H+ + 12-methyl-tetra-decanoyl-ACP ⇌ fa4coa + ACP  (cytosol)
   Genes: CFPG_RS04280

26. anteisopentadecanoyl-1-acylglycerol-3-phosphate O-acyltransferase, EC 2.3.1.51
   fa4coa + 1-anteisopentadecanoyl-sn-glycerol 3-phosphate → CoA + H+ + 1,2-dianteisopentadecanoyl-sn-glycerol 3-phosphate  (cytosol)
   Genes: CFPG_RS03655

27. anteisopentadecanoyl-phosphatidate cytidylyltransferase, EC 2.7.7.41
   CTP + 1,2-dianteisopentadecanoyl-sn-glycerol 3-phosphate ⇌ PPi + H+ + CDP-1,2-dianteisopentadecanoylglycerol  (cytosol)
   Genes: CFPG_RS03405

28. anteisopentadecanoyl-CDPdiacylglycerol-serine O-phosphatidyltransferase, EC 2.7.8.8
   L-Serine + CDP-1,2-dianteisopentadecanoylglycerol → CMP + 2 H+ + Dianteisopentadecanoylphosphatidylserine  (cytosol)
   Genes: CFPG_RS03690

29. anteisopentadecanoyl-phosphatidylserine decarboxylase, EC 4.1.1.65
   2 H+ + Dianteisopentadecanoylphosphatidylserine ⇌ CO2 + Dianteisopentadecanoylphosphatidylethanolamine  (cytosol)
   Genes: CFPG_RS03115

30. 12-methyl-tridecanoyl-ACP:[acyl-carrier-protein] transferase, EC 2.3.1.0
   CoA + 2 H+ + 12-methyl-tridecanoyl-ACP ⇌ fa1coa + ACP  (cytosol)
   Genes: CFPG_RS04280

31. isotetradecanoyl-1-acylglycerol-3-phosphate O-acyltransferase, EC 2.3.1.51
   fa1coa + 1-isotetradecanoyl-sn-glycerol 3-phosphate → CoA + H+ + 1,2-diisotetradecanoyl-sn-glycerol 3-phosphate  (cytosol)
   Genes: CFPG_RS03655

32. isotetradecanoyl-phosphatidate cytidylyltransferase, EC 2.7.7.41
   CTP + 1,2-diisotetradecanoyl-sn-glycerol 3-phosphate ⇌ PPi + H+ + CDP-1,2-diisotetradecanoylglycerol  (cytosol)
   Genes: CFPG_RS03405

33. isotetradecanoyl-CDPdiacylglycerol-serine O-phosphatidyltransferase, EC 2.7.8.8
   L-Serine + CDP-1,2-diisotetradecanoylglycerol → CMP + 2 H+ + Diisotetradecanoylphosphatidylserine  (cytosol)
   Genes: CFPG_RS03690

34. isotetradecanoyl-phosphatidylserine decarboxylase, EC 4.1.1.65
   2 H+ + Diisotetradecanoylphosphatidylserine ⇌ CO2 + Diisotetradecanoylphosphatidylethanolamine  (cytosol)
   Genes: CFPG_RS03115

35. 15-methyl-hexa-decanoyl-ACP:[acyl-carrier-protein] transferase, EC 2.3.1.0
   CoA + 2 H+ + 15-methyl-hexa-decanoyl-ACP ⇌ fa11coa + ACP  (cytosol)
   Genes: CFPG_RS04280

36. isoheptadecanoyl-1-acylglycerol-3-phosphate O-acyltransferase, EC 2.3.1.51
   fa11coa + 1-isoheptadecanoyl-sn-glycerol 3-phosphate → CoA + H+ + 1,2-diisoheptadecanoyl-sn-glycerol 3-phosphate  (cytosol)
   Genes: CFPG_RS03655

37. isoheptadecanoyl-phosphatidate cytidylyltransferase, EC 2.7.7.41
   CTP + 1,2-diisoheptadecanoyl-sn-glycerol 3-phosphate ⇌ PPi + H+ + CDP-1,2-diisoheptadecanoylglycerol  (cytosol)
   Genes: CFPG_RS03405

38. isoheptadecanoyl-CDPdiacylglycerol-serine O-phosphatidyltransferase, EC 2.7.8.8
   L-Serine + CDP-1,2-diisoheptadecanoylglycerol → CMP + 2 H+ + Diisoheptadecanoylphosphatidylserine  (cytosol)
   Genes: CFPG_RS03690

39. isoheptadecanoyl-phosphatidylserine decarboxylase, EC 4.1.1.65
   2 H+ + Diisoheptadecanoylphosphatidylserine ⇌ CO2 + Diisoheptadecanoylphosphatidylethanolamine  (cytosol)
   Genes: CFPG_RS03115

40. isoheptadecanoyl-CDPdiacylglycerol:sn-glycerol-3-phosphate 3-phosphatidyltransferase, EC 2.7.8.5
   Glycerol-3-phosphate + CDP-1,2-diisoheptadecanoylglycerol → CMP + Diisoheptadecanoylphosphatidylglycerophosphate  (cytosol)

41. isoheptadecanoyl-Phosphatidylglycerophosphate phosphohydrolase, EC 3.1.3.27
   H2O + Diisoheptadecanoylphosphatidylglycerophosphate → Phosphate + H+ + Diisoheptadecanoylphosphatidylglycerol  (cytosol)

42. isoheptadecanoyl-cardiolipin synthase
   2 Diisoheptadecanoylphosphatidylglycerol → Glycerol + Isoheptadecanoylcardiolipin (B. subtilis)  (cytosol)

43. isoheptadecanoyl-glycerol-3-phosphate O-acyltransferase, EC 2.3.1.15
   Glycerol-3-phosphate + fa11coa → CoA + 1-isoheptadecanoyl-sn-glycerol 3-phosphate  (cytosol)

44. 14-methyl-pentadecanoyl-ACP:[acyl-carrier-protein] transferase, EC 2.3.1.0
   CoA + 2 H+ + 14-methyl-pentadecanoyl-ACP ⇌ fa6coa + ACP  (cytosol)
   Genes: CFPG_RS04280

45. isohexadecanoyl-1-acylglycerol-3-phosphate O-acyltransferase, EC 2.3.1.51
   fa6coa + 1-isohexadecanoyl-sn-glycerol 3-phosphate → CoA + H+ + 1,2-diisohexadecanoyl-sn-glycerol 3-phosphate  (cytosol)
   Genes: CFPG_RS03655

46. isohexadecanoyl-phosphatidate cytidylyltransferase, EC 2.7.7.41
   CTP + 1,2-diisohexadecanoyl-sn-glycerol 3-phosphate ⇌ PPi + H+ + CDP-1,2-diisohexadecanoylglycerol  (cytosol)
   Genes: CFPG_RS03405

47. isohexadecanoyl-CDPdiacylglycerol-serine O-phosphatidyltransferase, EC 2.7.8.8
   L-Serine + CDP-1,2-diisohexadecanoylglycerol → CMP + 2 H+ + Diisohexadecanoylphosphatidylserine  (cytosol)
   Genes: CFPG_RS03690

48. isohexadecanoyl-phosphatidylserine decarboxylase, EC 4.1.1.65
   2 H+ + Diisohexadecanoylphosphatidylserine ⇌ CO2 + Diisohexadecanoylphosphatidylethanolamine  (cytosol)
   Genes: CFPG_RS03115

49. 3-methylbutanoyl-CoA:[acyl-carrier-protein] transferase, EC 2.3.1.0
   Isovaleryl-CoA + ACP ⇌ CoA + H+ + isovaleryl-ACP  (cytosol)
   Genes: CFPG_RS04280

50. 3-methylbutanoyl-ACP:malonyl-[acyl-carrier-protein] C-acyltransferase (decarboxylating), EC 2.3.1.0
   Malonyl-acyl-carrierprotein- + isovaleryl-ACP → CO2 + ACP + 5-methyl-3-oxo-hexanoyl-ACP  (cytosol)
   Genes: CFPG_RS04455 and CFPG_RS01095

51. 5-methyl-3-oxo-hexanoyl-ACP:NADP+ oxidoreductase, EC 1.1.1.0
   NADPH + H+ + 5-methyl-3-oxo-hexanoyl-ACP ⇌ NADP + 5-methyl-3-hydroxy-hexanoyl-ACP  (cytosol)
   Genes: CFPG_RS02870

52. 5-methyl-3-hydroxy-hexanoyl-ACP hydro-lyase, EC 4.2.1.0
   5-methyl-3-hydroxy-hexanoyl-ACP → H2O + 5-methyl-trans-hex-2-enoyl-ACP  (cytosol)

53. 5-methyl-trans-hex-2-enoyl-ACP:NAD+ oxidoreductase (A-specific), EC 1.3.1.0
   NADH + H+ + 5-methyl-trans-hex-2-enoyl-ACP → NAD + 5-methyl-hexanoyl-ACP  (cytosol)

54. 5-methyl-hexanoyl-ACP:malonyl-[acyl-carrier-protein] C-acyltransferase (decarboxylating), EC 2.3.1.0
   Malonyl-acyl-carrierprotein- + 5-methyl-hexanoyl-ACP → CO2 + ACP + 7-methyl-3-oxo-octanoyl-ACP  (cytosol)
   Genes: CFPG_RS04455 and CFPG_RS01095

55. 7-methyl-3-oxo-octanoyl-ACP:NADP+ oxidoreductase, EC 1.1.1.0
   NADPH + H+ + 7-methyl-3-oxo-octanoyl-ACP ⇌ NADP + 7-methyl-3-hydroxy-octanoyl-ACP  (cytosol)
   Genes: CFPG_RS02870

56. 7-methyl-3-hydroxy-octanoyl-ACP hydro-lyase, EC 4.2.1.0
   7-methyl-3-hydroxy-octanoyl-ACP → H2O + 7-methyl-trans-oct-2-enoyl-ACP  (cytosol)

57. 7-methyl-trans-oct-2-enoyl-ACP:NAD+ oxidoreductase (A-specific), EC 1.3.1.0
   NADH + H+ + 7-methyl-trans-oct-2-enoyl-ACP → NAD + 7-methyl-octanoyl-ACP  (cytosol)

58. 7-methyl-octanoyl-ACP:malonyl-[acyl-carrier-protein] C-acyltransferase (decarboxylating), EC 2.3.1.0
   Malonyl-acyl-carrierprotein- + 7-methyl-octanoyl-ACP → CO2 + ACP + 9-methyl-3-oxo-decanoyl-ACP  (cytosol)
   Genes: CFPG_RS04455 and CFPG_RS01095

59. 9-methyl-3-oxo-decanoyl-ACP:NADP+ oxidoreductase, EC 1.1.1.0
   NADPH + H+ + 9-methyl-3-oxo-decanoyl-ACP ⇌ NADP + 9-methyl-3-hydroxy-decanoyl-ACP  (cytosol)
   Genes: CFPG_RS02870

60. 9-methyl-3-hydroxy-decanoyl-ACP hydro-lyase, EC 4.2.1.0
   9-methyl-3-hydroxy-decanoyl-ACP → H2O + 9-methyl-trans-dec-2-enoyl-ACP  (cytosol)

61. 9-methyl-trans-dec-2-enoyl-ACP:NAD+ oxidoreductase (A-specific), EC 1.3.1.0
   NADH + H+ + 9-methyl-trans-dec-2-enoyl-ACP → NAD + 9-methyl-decanoyl-ACP  (cytosol)

62. 9-methyl-decanoyl-ACP:malonyl-[acyl-carrier-protein] C-acyltransferase (decarboxylating), EC 2.3.1.0
   Malonyl-acyl-carrierprotein- + 9-methyl-decanoyl-ACP → CO2 + ACP + 11-methyl-3-oxo-dodecanoyl-ACP  (cytosol)
   Genes: CFPG_RS04455 and CFPG_RS01095

63. 11-methyl-3-oxo-dodecanoyl-ACP:NADP+ oxidoreductase, EC 1.1.1.0
   NADPH + H+ + 11-methyl-3-oxo-dodecanoyl-ACP ⇌ NADP + 11-methyl-3-hydroxy-dodecanoyl-ACP  (cytosol)
   Genes: CFPG_RS02870

64. 11-methyl-3-hydroxy-dodecanoyl-ACP hydro-lyase, EC 4.2.1.0
   11-methyl-3-hydroxy-dodecanoyl-ACP → H2O + 11-methyl-trans-dodec-2-enoyl-ACP  (cytosol)

65. 11-methyl-trans-dodec-2-enoyl-ACP:NAD+ oxidoreductase (A-specific), EC 1.3.1.0
   NADH + H+ + 11-methyl-trans-dodec-2-enoyl-ACP → NAD + 11-methyl-dodecanoyl-ACP  (cytosol)

66. 11-methyl-dodecanoyl-ACP:malonyl-[acyl-carrier-protein] C-acyltransferase (decarboxylating), EC 2.3.1.0
   Malonyl-acyl-carrierprotein- + 11-methyl-dodecanoyl-ACP → CO2 + ACP + 13-methyl-3-oxo-tetra-decanoyl-ACP  (cytosol)
   Genes: CFPG_RS01095 and CFPG_RS04455

67. 13-methyl-3-oxo-tetra-decanoyl-ACP:NADP+ oxidoreductase, EC 1.1.1.0
   NADPH + H+ + 13-methyl-3-oxo-tetra-decanoyl-ACP ⇌ NADP + 13-methyl-3-hydroxy-tetra-decanoyl-ACP  (cytosol)
   Genes: CFPG_RS02870

68. 13-methyl-3-hydroxy-tetra-decanoyl-ACP hydro-lyase, EC 4.2.1.0
   13-methyl-3-hydroxy-tetra-decanoyl-ACP → H2O + 13-methyl-trans-tetra-dec-2-enoyl-ACP  (cytosol)

69. 13-methyl-trans-tetra-dec-2-enoyl-ACP:NAD+ oxidoreductase (A-specific), EC 1.3.1.0
   NADH + H+ + 13-methyl-trans-tetra-dec-2-enoyl-ACP → NAD + 13-methyl-tetra-decanoyl-ACP  (cytosol)

70. 13-methyl-tetra-decanoyl-ACP:malonyl-[acyl-carrier-protein] C-acyltransferase (decarboxylating), EC 2.3.1.0
   Malonyl-acyl-carrierprotein- + 13-methyl-tetra-decanoyl-ACP → CO2 + ACP + 15-methyl-3-oxo-hexa-decanoyl-ACP  (cytosol)
   Genes: CFPG_RS01095 and CFPG_RS04455

71. 15-methyl-3-oxo-hexa-decanoyl-ACP:NADP+ oxidoreductase, EC 1.1.1.0
   NADPH + H+ + 15-methyl-3-oxo-hexa-decanoyl-ACP ⇌ NADP + 15-methyl-3-hydroxy-hexa-decanoyl-ACP  (cytosol)
   Genes: CFPG_RS02870

72. 15-methyl-3-hydroxy-hexa-decanoyl-ACP hydro-lyase, EC 4.2.1.0
   15-methyl-3-hydroxy-hexa-decanoyl-ACP → H2O + 15-methyl-trans-hexa-dec-2-enoyl-ACP  (cytosol)

73. 15-methyl-trans-hexa-dec-2-enoyl-ACP:NAD+ oxidoreductase (A-specific), EC 1.3.1.0
   NADH + H+ + 15-methyl-trans-hexa-dec-2-enoyl-ACP → NAD + 15-methyl-hexa-decanoyl-ACP  (cytosol)

74. 4-methyl-3-oxo-pentanoyl-ACP:NADP+ oxidoreductase, EC 1.1.1.0
   NADPH + H+ + 4-methyl-3-oxo-pentanoyl-ACP ⇌ NADP + 4-methyl-3-hydroxy-pentanoyl-ACP  (cytosol)
   Genes: CFPG_RS02870

75. 4-methyl-3-oxo-hexanoyl-ACP:NADP+ oxidoreductase, EC 1.1.1.0
   NADPH + H+ + 4-methyl-3-oxo-hexanoyl-ACP ⇌ NADP + 4-methyl-3-hydroxy-hexanoyl-ACP  (cytosol)
   Genes: CFPG_RS02870

76. 4-methyl-3-hydroxy-hexanoyl-ACP hydro-lyase, EC 4.2.1.0
   4-methyl-3-hydroxy-hexanoyl-ACP → H2O + 4-methyl-trans-hex-2-enoyl-ACP  (cytosol)

77. 4-methyl-trans-hex-2-enoyl-ACP:NAD+ oxidoreductase (A-specific), EC 1.3.1.0
   NADH + H+ + 4-methyl-trans-hex-2-enoyl-ACP → NAD + 4-methyl-hexanoyl-ACP  (cytosol)

78. 4-methyl-hexanoyl-ACP:malonyl-[acyl-carrier-protein] C-acyltransferase (decarboxylating), EC 2.3.1.0
   Malonyl-acyl-carrierprotein- + 4-methyl-hexanoyl-ACP → CO2 + ACP + 6-methyl-3-oxo-octanoyl-ACP  (cytosol)
   Genes: CFPG_RS01095 and CFPG_RS04455

79. 6-methyl-3-oxo-octanoyl-ACP:NADP+ oxidoreductase, EC 1.1.1.0
   NADPH + H+ + 6-methyl-3-oxo-octanoyl-ACP ⇌ NADP + 6-methyl-3-hydroxy-octanoyl-ACP  (cytosol)
   Genes: CFPG_RS02870

80. 6-methyl-3-hydroxy-octanoyl-ACP hydro-lyase, EC 4.2.1.0
   6-methyl-3-hydroxy-octanoyl-ACP → H2O + 6-methyl-trans-oct-2-enoyl-ACP  (cytosol)

81. 6-methyl-trans-oct-2-enoyl-ACP:NAD+ oxidoreductase (A-specific), EC 1.3.1.0
   NADH + H+ + 6-methyl-trans-oct-2-enoyl-ACP → NAD + 6-methyl-octanoyl-ACP  (cytosol)

82. 6-methyl-octanoyl-ACP:malonyl-[acyl-carrier-protein] C-acyltransferase (decarboxylating), EC 2.3.1.0
   Malonyl-acyl-carrierprotein- + 6-methyl-octanoyl-ACP → CO2 + ACP + 8-methyl-3-oxo-decanoyl-ACP  (cytosol)
   Genes: CFPG_RS04455 and CFPG_RS01095

83. 8-methyl-3-oxo-decanoyl-ACP:NADP+ oxidoreductase, EC 1.1.1.0
   NADPH + H+ + 8-methyl-3-oxo-decanoyl-ACP ⇌ NADP + 8-methyl-3-hydroxy-decanoyl-ACP  (cytosol)
   Genes: CFPG_RS02870

84. 8-methyl-3-hydroxy-decanoyl-ACP hydro-lyase, EC 4.2.1.0
   8-methyl-3-hydroxy-decanoyl-ACP → H2O + 8-methyl-trans-dec-2-enoyl-ACP  (cytosol)

85. 8-methyl-trans-dec-2-enoyl-ACP:NAD+ oxidoreductase (A-specific), EC 1.3.1.0
   NADH + H+ + 8-methyl-trans-dec-2-enoyl-ACP → NAD + 8-methyl-decanoyl-ACP  (cytosol)

86. 8-methyl-decanoyl-ACP:malonyl-[acyl-carrier-protein] C-acyltransferase (decarboxylating), EC 2.3.1.0
   Malonyl-acyl-carrierprotein- + 8-methyl-decanoyl-ACP → CO2 + ACP + 10-methyl-3-oxo-dodecanoyl-ACP  (cytosol)
   Genes: CFPG_RS04455 and CFPG_RS01095

87. 10-methyl-3-oxo-dodecanoyl-ACP:NADP+ oxidoreductase, EC 1.1.1.0
   NADPH + H+ + 10-methyl-3-oxo-dodecanoyl-ACP ⇌ NADP + 10-methyl-3-hydroxy-dodecanoyl-ACP  (cytosol)
   Genes: CFPG_RS02870

88. 10-methyl-3-hydroxy-dodecanoyl-ACP hydro-lyase, EC 4.2.1.0
   10-methyl-3-hydroxy-dodecanoyl-ACP → H2O + 10-methyl-trans-dodec-2-enoyl-ACP  (cytosol)

89. 10-methyl-trans-dodec-2-enoyl-ACP:NAD+ oxidoreductase (A-specific), EC 1.3.1.0
   NADH + H+ + 10-methyl-trans-dodec-2-enoyl-ACP → NAD + 10-methyl-dodecanoyl-ACP  (cytosol)

90. 10-methyl-dodecanoyl-ACP:malonyl-[acyl-carrier-protein] C-acyltransferase (decarboxylating), EC 2.3.1.0
   Malonyl-acyl-carrierprotein- + 10-methyl-dodecanoyl-ACP → CO2 + ACP + 12-methyl-3-oxo-tetra-decanoyl-ACP  (cytosol)
   Genes: CFPG_RS04455 and CFPG_RS01095

91. 12-methyl-3-oxo-tetra-decanoyl-ACP:NADP+ oxidoreductase, EC 1.1.1.0
   NADPH + H+ + 12-methyl-3-oxo-tetra-decanoyl-ACP ⇌ NADP + 12-methyl-3-hydroxy-tetra-decanoyl-ACP  (cytosol)
   Genes: CFPG_RS02870

92. 12-methyl-3-hydroxy-tetra-decanoyl-ACP hydro-lyase, EC 4.2.1.0
   12-methyl-3-hydroxy-tetra-decanoyl-ACP → H2O + 12-methyl-trans-tetra-dec-2-enoyl-ACP  (cytosol)

93. 12-methyl-trans-tetra-dec-2-enoyl-ACP:NAD+ oxidoreductase (A-specific), EC 1.3.1.0
   NADH + H+ + 12-methyl-trans-tetra-dec-2-enoyl-ACP → NAD + 12-methyl-tetra-decanoyl-ACP  (cytosol)

94. 12-methyl-tetra-decanoyl-ACP:malonyl-[acyl-carrier-protein] C-acyltransferase (decarboxylating), EC 2.3.1.0
   Malonyl-acyl-carrierprotein- + 12-methyl-tetra-decanoyl-ACP → CO2 + ACP + 14-methyl-3-oxo-hexa-decanoyl-ACP  (cytosol)
   Genes: CFPG_RS04455 and CFPG_RS01095

95. 14-methyl-3-oxo-hexa-decanoyl-ACP:NADP+ oxidoreductase, EC 1.1.1.0
   NADPH + H+ + 14-methyl-3-oxo-hexa-decanoyl-ACP ⇌ NADP + 14-methyl-3-hydroxy-hexa-decanoyl-ACP  (cytosol)
   Genes: CFPG_RS02870

96. 14-methyl-3-hydroxy-hexa-decanoyl-ACP hydro-lyase, EC 4.2.1.0
   14-methyl-3-hydroxy-hexa-decanoyl-ACP → H2O + 14-methyl-trans-hexa-dec-2-enoyl-ACP  (cytosol)

97. 14-methyl-trans-hexa-dec-2-enoyl-ACP:NAD+ oxidoreductase (A-specific), EC 1.3.1.0
   NADH + H+ + 14-methyl-trans-hexa-dec-2-enoyl-ACP → NAD + 14-methyl-hexa-decanoyl-ACP  (cytosol)

98. DNA replication
   → DNA replication  (cytosol)
   Genes: CFPG_RS03535 and CFPG_RS01005 and CFPG_RS02020 and CFPG_RS01910 and CFPG_RS00700 and CFPG_RS03625 and CFPG_RS03700 and CFPG_RS03620 and CFPG_RS01460 and CFPG_RS02520 and CFPG_RS01480 and CFPG_RS04330 and CFPG_RS00140 and CFPG_RS00005

99. aminopeptidase, EC 3.4.13.18
   H2O + gly-asp-L ⇌ Glycine + L-Aspartate  (cytosol)
   Genes: CFPG_RS00415

100. Gly-Phe aminopeptidase, EC 3.4.11.2
   H2O + Gly-Phe ⇌ Glycine + L-Phenylalanine  (cytosol)
   Genes: CFPG_RS00415

101. aminopeptidase, EC 3.4.13.18
   H2O + L-alanylglycine ⇌ Glycine + L-Alanine  (cytosol)
   Genes: CFPG_RS00415

102. Gly-Try aminopeptidase, EC 3.4.11.2
   H2O + Gly-Tyr ⇌ Glycine + L-Tyrosine  (cytosol)
   Genes: CFPG_RS00415

103. aminopeptidase, EC 3.4.13.18
   H2O + Gly-Gln ⇌ Glycine + L-Glutamine  (cytosol)
   Genes: CFPG_RS00415

104. Gly-Cys aminopeptidase, EC 3.4.11.2
   H2O + Gly-Cys ⇌ Glycine + L-Cysteine  (cytosol)
   Genes: CFPG_RS00415

105. methionyl aminopeptidase
   H2O + gly-glu-L ⇌ L-Glutamate + Glycine  (cytosol)
   Genes: CFPG_RS00415

106. 10-Formyltetrahydrofolate:L-glutamate ligase (ADP-forming), EC 6.3.2.12, 6.3.2.17
   ATP + L-Glutamate + 10-Formyltetrahydrofolate → ADP + Phosphate + H+ + 10-Formyl-THF-L-glutamate  (cytosol)
   Genes: CFPG_RS01325
   KEGG R01654

107. methionyl aminopeptidase
   H2O + ala-L-glu-L ⇌ L-Glutamate + L-Alanine  (cytosol)
   Genes: CFPG_RS00415

108. 4-Hydroxy-L-glutamate:2-oxoglutarate aminotransferase, EC 2.6.1.23
   2-Oxoglutarate + 4-Hydroxy-L-glutamate ⇌ L-Glutamate + 4-Hydroxy-2-oxoglutarate  (cytosol)
   Genes: CFPG_RS02060 and CFPG_RS00975 and CFPG_RS02505
   KEGG R03266

109. methionyl aminopeptidase
   H2O + ala-L-Thr-L ⇌ L-Alanine + L-Threonine  (cytosol)
   Genes: CFPG_RS00415

110. aminopeptidase, EC 3.4.13.18
   H2O + Ala-Gln ⇌ L-Alanine + L-Glutamine  (cytosol)
   Genes: CFPG_RS00415

111. aminopeptidase, EC 3.4.13.18
   H2O + ala-L-asp-L ⇌ L-Alanine + L-Aspartate  (cytosol)
   Genes: CFPG_RS00415

112. aminopeptidase, EC 3.4.13.18
   H2O + Ala-His ⇌ L-Alanine + L-Histidine  (cytosol)
   Genes: CFPG_RS00415

113. methionyl aminopeptidase
   H2O + H+ + met-L-ala-L ⇌ L-Alanine + L-Methionine  (cytosol)
   Genes: CFPG_RS00415

114. aminopeptidase, EC 3.4.13.18
   H2O + Gly-Met ⇌ Glycine + L-Methionine  (cytosol)
   Genes: CFPG_RS00415

115. Gly-Leu aminopeptidase, EC 3.4.11.2
   H2O + Gly-Leu ⇌ Glycine + L-Leucine  (cytosol)
   Genes: CFPG_RS00415

116. methionyl aminopeptidase
   H2O + gly-asn-L ⇌ Glycine + L-Asparagine  (cytosol)
   Genes: CFPG_RS00415

117. Threonine dehydrogenase
   NADH + Acetate + Glycine + 2 H+ → H2O + NAD + L-Threonine  (cytosol)

118. 4-methyl-pentanoyl-ACP:malonyl-[acyl-carrier-protein] C-acyltransferase (decarboxylating), EC 2.3.1.0
   Malonyl-acyl-carrierprotein- + 4-methyl-pentanoyl-ACP → CO2 + ACP + 6-methyl-3-oxo-heptanoyl-ACP  (cytosol)
   Genes: CFPG_RS04455 and CFPG_RS01095

119. 6-methyl-3-oxo-heptanoyl-ACP:NADP+ oxidoreductase, EC 1.1.1.0
   NADPH + H+ + 6-methyl-3-oxo-heptanoyl-ACP ⇌ NADP + 6-methyl-3-hydroxy-heptanoyl-ACP  (cytosol)
   Genes: CFPG_RS02870

120. NAD kinase (dTTP), EC 2.7.1.23
   NAD + TTP ⇌ NADP + H+ + dTDP  (cytosol)
   Genes: CFPG_RS01305

121. methionyl aminopeptidase
   H2O + gly-pro-L → Glycine + L-Proline  (cytosol)
   Genes: CFPG_RS00415

122. 6-methyl-heptanoyl-ACP:malonyl-[acyl-carrier-protein] C-acyltransferase (decarboxylating), EC 2.3.1.0
   Malonyl-acyl-carrierprotein- + 6-methyl-heptanoyl-ACP → CO2 + ACP + 8-methyl-3-oxo-nonanoyl-ACP  (cytosol)
   Genes: CFPG_RS01095 and CFPG_RS04455

123. 8-methyl-3-oxo-nonanoyl-ACP:NADP+ oxidoreductase, EC 1.1.1.0
   NADPH + H+ + 8-methyl-3-oxo-nonanoyl-ACP ⇌ NADP + 8-methyl-3-hydroxy-nonanoyl-ACP  (cytosol)
   Genes: CFPG_RS02870

124. NCAIR synthetase and NCAIR mutase
   ATP + H2CO3 + AIR → ADP + Phosphate + H+ + 5'-Phosphoribosyl-4-carboxy-5-aminoimidazole  (cytosol)
   Genes: CFPG_RS02080

125. 4-amino-5-hydroxymethyl-2-methylpyrimidine synthetase
   H2O + AIR ⇌ 0.5 O2 + Phosphate + H+ + Glycolaldehyde + Toxopyrimidine  (cytosol)
   Genes: CFPG_RS03640

126. Acetyl-CoA:carbon-dioxide ligase (ADP-forming), EC 6.4.1.2
   Acetyl-CoA + Carboxybiotin-carboxyl-carrier protein → Malonyl-CoA + Holo-[carboxylase]  (cytosol)
   Genes: CFPG_RS01885
   KEGG R04386

127. guanylate kinase (GMP:dATP)
   H+ + dATP + GMP ⇌ GDP + dADP  (cytosol)
   Genes: CFPG_RS02310

128. RNA transcription
   → RNA transcription  (cytosol)
   Genes: CFPG_RS00300 and CFPG_RS00215 and CFPG_RS00025 and CFPG_RS01035 and CFPG_RS03815 and CFPG_RS01155 and CFPG_RS00385 and CFPG_RS00030 and CFPG_RS01090

129. aminopeptidase, EC 3.4.13.18
   H2O + Ala-Leu → L-Alanine + L-Leucine  (cytosol)
   Genes: CFPG_RS00415

130. Protein biosynthesis
   → Protein biosynthesis  (cytosol)
   Genes: CFPG_RS00020 and CFPG_RS00475 and CFPG_RS02995 and CFPG_RS02105 and CFPG_RS04260 and CFPG_RS00010 and CFPG_RS00460 and CFPG_RS00480 and CFPG_RS00470 and CFPG_RS01650 and CFPG_RS03305 and CFPG_RS02425 and CFPG_RS00380 and CFPG_RS00040 and CFPG_RS02355 and CFPG_RS00510 and CFPG_RS00535 and CFPG_RS00425 and CFPG_RS01925 and CFPG_RS02065 and CFPG_RS00500 and CFPG_RS00435 and CFPG_RS00045 and CFPG_RS01430 and CFPG_RS00455 and CFPG_RS00520 and CFPG_RS03095 and CFPG_RS00465 and CFPG_RS00255 and CFPG_RS02215 and CFPG_RS00545 and CFPG_RS00505 and CFPG_RS03100 and CFPG_RS00445 and CFPG_RS00395 and CFPG_RS00675 and CFPG_RS04500 and CFPG_RS00680 and CFPG_RS01645 and CFPG_RS01640 and CFPG_RS00580 and CFPG_RS03610 and CFPG_RS00100 and CFPG_RS00440 and CFPG_RS00570 and CFPG_RS00485 and CFPG_RS00495 and CFPG_RS00035 and CFPG_RS00450 and CFPG_RS00405 and CFPG_RS00565 and CFPG_RS00430 and CFPG_RS01720 and CFPG_RS00400 and CFPG_RS00105 and CFPG_RS00095 and CFPG_RS00490 and CFPG_RS00515 and CFPG_RS00880 and CFPG_RS00115 and CFPG_RS03105 and CFPG_RS03365 and CFPG_RS00390 and CFPG_RS00530 and CFPG_RS04335 and CFPG_RS01370 and CFPG_RS03645 and CFPG_RS00915

131. 12-methyl-tridecanoyl-ACP:malonyl-[acyl-carrier-protein] C-acyltransferase (decarboxylating), EC 2.3.1.0
   Malonyl-acyl-carrierprotein- + 12-methyl-tridecanoyl-ACP → CO2 + ACP + 14-methyl-3-oxo-pentadecanoyl-ACP  (cytosol)
   Genes: CFPG_RS01095 and CFPG_RS04455

132. 14-methyl-3-oxo-pentadecanoyl-ACP:NADP+ oxidoreductase, EC 1.1.1.0
   NADPH + H+ + 14-methyl-3-oxo-pentadecanoyl-ACP ⇌ NADP + 14-methyl-3-hydroxy-pentadecanoyl-ACP  (cytosol)
   Genes: CFPG_RS02870

133. 2-Acetolactate methylmutase, EC 5.4.99.3
   ALCTT ⇌ 2-Oxo-3-hydroxyisovalerate  (cytosol)
   Genes: CFPG_RS01935
   KEGG R03052

134. 3-Oxooctodecanoyl-ACP:malonyl-[acyl-carrier-protein] C-acyltransferase (decarboxylating), EC 2.3.1.0
   hexadecanoyl-acp + Malonyl-acyl-carrierprotein- → CO2 + ACP + 3-Oxooctodecanoyl-ACP  (cytosol)
   Genes: CFPG_RS04455 and CFPG_RS01095

135. 3-Hydroxyoctodecanoyl-ACP:NADP+ oxidoreductase, EC 1.1.1.0
   NADPH + H+ + 3-Oxooctodecanoyl-ACP ⇌ NADP + 3-Hydroxyoctodecanoyl-ACP  (cytosol)
   Genes: CFPG_RS02870

136. rxn04132
   H2O + 5-Hydroxyisourate → CO2 + H+ + (R)-Allantoin  (cytosol)
   KEGG R06063

137. D-glucose aldose-ketose-isomerase, EC 5.3.1.5
   D-Glucose ⇌ D-Fructose  (cytosol)
   Genes: CFPG_RS02980
   KEGG R00307

138. D-glucose-6-phosphate aldose-ketose-isomerase, EC 5.3.1.9
   D-glucose-6-phosphate ⇌ D-fructose-6-phosphate  (cytosol)
   Genes: CFPG_RS03600
   KEGG R00771

139. diphosphate:D-fructose-6-phosphate 1-phosphotransferase, EC 2.7.1.90
   PPi + D-fructose-6-phosphate → Phosphate + H+ + D-fructose-1,6-bisphosphate  (cytosol)
   KEGG R00764

140. 1,4-alpha-glucan-branching enzyme
   Phosphate + Glycogen ⇌ Glucose-1-phosphate + glycogen(n-1)  (cytosol)
   Genes: CFPG_RS03795

141. rxn04133
   H2O + 5-Hydroxyisourate → CO2 + H+ + Allantoin  (cytosol)
   KEGG R06064

142. 8-methyl-nonanoyl-ACP:malonyl-[acyl-carrier-protein] C-acyltransferase (decarboxylating), EC 2.3.1.0
   Malonyl-acyl-carrierprotein- + 8-methyl-nonanoyl-ACP → CO2 + ACP + 10-methyl-3-oxo-undecanoyl-ACP  (cytosol)
   Genes: CFPG_RS01095 and CFPG_RS04455

143. 10-methyl-3-oxo-undecanoyl-ACP:NADP+ oxidoreductase, EC 1.1.1.0
   NADPH + H+ + 10-methyl-3-oxo-undecanoyl-ACP ⇌ NADP + 10-methyl-3-hydroxy-undecanoyl-ACP  (cytosol)
   Genes: CFPG_RS02870

144. Cystathionine L-homocysteine-lyase (deaminating), EC 4.4.1.8
   H2O + Cystathionine → NH3 + Pyruvate + Homocysteine  (cytosol)
   Genes: CFPG_RS03765
   KEGG R01285

145. pyruvate ferredoxin oxidoreductase, EC 1.2.7.1
   CO2 + Acetyl-CoA + H+ + Reducedferredoxin ⇌ CoA + Pyruvate + Oxidizedferredoxin  (cytosol)
   Genes: CFPG_RS02580

146. 2-Acetolactate pyruvate-lyase (carboxylating), EC 2.2.1.6
   TPP + ALCTT ⇌ Pyruvate + 2-Hydroxyethyl-ThPP  (cytosol)
   Genes: CFPG_RS03505 and CFPG_RS03500
   KEGG R03050

147. (S)-2-Aceto-2-hydroxybutanoate pyruvate-lyase (carboxylating), EC 2.2.1.6
   2-Oxobutyrate + 2-Hydroxyethyl-ThPP ⇌ TPP + 2-Aceto-2-hydroxybutanoate  (cytosol)
   Genes: CFPG_RS03505 and CFPG_RS03500
   KEGG R04673

148. sulphite reductase, EC 1.8.7.1
   3 H2O + H2S + 3 Oxidizedferredoxin ⇌ 6 H+ + Sulfite + 3 Reducedferredoxin  (cytosol)
   Genes: CFPG_RS01585

149. palmitoyl-1-acylglycerol-3-phosphate O-acyltransferase, EC 2.3.1.51
   Palmitoyl-CoA + 1-hexadecanoyl-sn-glycerol 3-phosphate → CoA + 1,2-dihexadecanoyl-sn-glycerol 3-phosphate  (cytosol)
   Genes: CFPG_RS03655

150. 10-methyl-undecanoyl-ACP:malonyl-[acyl-carrier-protein] C-acyltransferase (decarboxylating), EC 2.3.1.0
   Malonyl-acyl-carrierprotein- + 10-methyl-undecanoyl-ACP → CO2 + ACP + 12-methyl-3-oxo-tridecanoyl-ACP  (cytosol)
   Genes: CFPG_RS04455 and CFPG_RS01095

151. 12-methyl-3-oxo-tridecanoyl-ACP:NADP+ oxidoreductase, EC 1.1.1.0
   NADPH + H+ + 12-methyl-3-oxo-tridecanoyl-ACP ⇌ NADP + 12-methyl-3-hydroxy-tridecanoyl-ACP  (cytosol)
   Genes: CFPG_RS02870

152. menaquinone biosynthesis protein-related, EC 2.5.1.64, 4.1.1.71, 4.1.3.-
   2-Oxoglutarate + H+ + Isochorismate → CO2 + Pyruvate + SHCHC  (cytosol)

153. rxn12008, EC 2.5.1.-
   Isopentenyldiphosphate + all-trans-Heptaprenyl diphosphate → PPi + H+ + Farnesylfarnesylgeraniol  (cytosol)
   KEGG R05611

154. coproporphyrinogen oxidase
   2 O2 + 2 H+ + CoproporphyrinogenIII → 2 CO2 + 2 H2O2 + ProtoporphyrinogenIX  (cytosol)

155. Adenosine 3',5'-bisphosphate 3'-phosphohydrolase, EC 3.1.3.7
   H2O + Adenosine 3-5-bisphosphate → Phosphate + AMP  (cytosol)
   KEGG R00188

156. stearoyl-cardiolipin synthase
   2 Phosphatidylglycerol dioctadecanoyl → Glycerol + Stearoylcardiolipin (B. subtilis)  (cytosol)

157. 4-hydroxy-benzyl-alcohol dehydrogenase
   NAD + 4-Hydroxy-benzylalcohol → NADH + H+ + p-Hydroxybenzaldehyde  (cytosol)

158. 2-octaprenylphenol hydroxylase
   O2 + 2 2-Octaprenylphenol → 2 2-Octaprenyl-6-hydroxyphenol  (cytosol)

159. hydrogen peroxide reductase (thioredoxin), EC 1.11.1.-
   H2O2 + trdrd → 2 H2O + trdox  (cytosol)
   Genes: CFPG_RS02015

160. acetyl-phosphate ammonia:thioredoxin disulfide oxidoreductase(glycine-forming), EC 1.21.4.2
   H2O + NH3 + Acetylphosphate + trdox → Phosphate + Glycine + H+ + trdrd  (cytosol)
   KEGG R07226

161. S-Adenosyl-L-methionine hydrolase, EC 3.3.1.2
   H+ + 5-Methylthioadenosine + L-Homoserine → H2O + S-Adenosyl-L-methionine  (cytosol)
   KEGG R00175

162. Spermidine synthase
   S-Adenosyl-L-methionine + Putrescine → CO2 + 5-Methylthioadenosine + Spermidine  (cytosol)